Organism: Actinidia chinensis
Source: PlantRegMap
Method: promoter scan with the factor's binding motif, no further support

Genes with the motif in their promoter (393):
Achn000871, Achn002251, Achn003061, Achn003321, Achn003401, Achn003691, Achn003701, Achn005791, Achn005891, Achn005901, Achn008581, Achn008751, Achn009711, Achn010971, Achn011991, Achn012571, Achn012681, Achn015671, Achn016711, Achn016741, Achn016751, Achn016841, Achn018501, Achn018661, Achn019431,
Achn019831, Achn020391, Achn021551, Achn021681, Achn022811, Achn023591, Achn024131, Achn024231, Achn024881, Achn025971, Achn026291, Achn026391, Achn026401, Achn026791, Achn027391, Achn031421, Achn032321, Achn033381, Achn033561, Achn034611, Achn035781, Achn036181, Achn037221, Achn037351, Achn037581,
Achn038741, Achn039551, Achn039661, Achn040431, Achn042261, Achn043831, Achn047691, Achn048821, Achn050261, Achn050801, Achn050851, Achn050951, Achn050961, Achn054051, Achn054351, Achn057951, Achn058041, Achn059171, Achn060081, Achn061171, Achn065001, Achn065231, Achn066611, Achn068471, Achn069201,
Achn069741, Achn071361, Achn071551, Achn071851, Achn075291, Achn076771, Achn077061, Achn077141, Achn077151, Achn078591, Achn078601, Achn081551, Achn082651, Achn082781, Achn082851, Achn083651, Achn083771, Achn085171, Achn085331, Achn086041, Achn086281, Achn087091, Achn087471, Achn087691, Achn088511,
Achn091651, Achn091971, Achn094321, Achn095101, Achn095121, Achn096501, Achn097861, Achn098041, Achn099921, Achn101321, Achn104521, Achn104661, Achn108241, Achn108951, Achn110391, Achn111701, Achn111851, Achn112221, Achn113061, Achn114681, Achn115141, Achn115291, Achn117091, Achn118901, Achn119481,
Achn122871, Achn124231, Achn124251, Achn124311, Achn124851, Achn125891, Achn127001, Achn127221, Achn128981, Achn129281, Achn130501, Achn131261, Achn132321, Achn132431, Achn132831, Achn133711, Achn134581, Achn134631, Achn134931, Achn137191, Achn137421, Achn137791, Achn138821, Achn141241, Achn141411,
Achn144591, Achn145361, Achn145391, Achn146221, Achn146451, Achn147251, Achn147491, Achn147851, Achn148381, Achn151401, Achn152301, Achn152651, Achn152891, Achn153721, Achn153861, Achn155951, Achn161441, Achn162661, Achn162901, Achn162911, Achn164531, Achn164901, Achn166561, Achn166651, Achn166891,
Achn167321, Achn168261, Achn168471, Achn169251, Achn170541, Achn173501, Achn173591, Achn173711, Achn175561, Achn175581, Achn175931, Achn177721, Achn178891, Achn179631, Achn180661, Achn181801, Achn182741, Achn182881, Achn183171, Achn183411, Achn186251, Achn186601, Achn187201, Achn187211, Achn187831,
Achn188041, Achn189421, Achn189461, Achn190031, Achn190261, Achn191131, Achn191941, Achn192211, Achn192631, Achn196011, Achn196241, Achn196931, Achn197201, Achn198021, Achn198711, Achn198741, Achn199401, Achn200251, Achn200331, Achn201411, Achn202641, Achn202901, Achn202911, Achn203691, Achn205151,
Achn206871, Achn208431, Achn215041, Achn215761, Achn217401, Achn221171, Achn223611, Achn224781, Achn225911, Achn226031, Achn226821, Achn227171, Achn227841, Achn228691, Achn229001, Achn230571, Achn230661, Achn231991, Achn232651, Achn234981, Achn236491, Achn238221, Achn238661, Achn241561, Achn243271,
Achn245721, Achn246771, Achn249081, Achn249851, Achn249861, Achn250781, Achn250881, Achn251081, Achn253941, Achn257391, Achn258671, Achn259811, Achn259911, Achn261141, Achn261771, Achn262271, Achn264361, Achn266351, Achn266671, Achn267181, Achn268571, Achn268741, Achn272841, Achn273011, Achn273231,
Achn274261, Achn276001, Achn276081, Achn278751, Achn279951, Achn280451, Achn281071, Achn281501, Achn282561, Achn282721, Achn282831, Achn283361, Achn283761, Achn286251, Achn290221, Achn292491, Achn293551, Achn295021, Achn296071, Achn297251, Achn298391, Achn299021, Achn300761, Achn301001, Achn301351,
Achn301821, Achn304521, Achn306401, Achn307191, Achn307751, Achn308371, Achn309171, Achn310131, Achn310601, Achn311011, Achn313151, Achn313371, Achn314201, Achn319671, Achn319901, Achn323321, Achn323931, Achn325091, Achn325551, Achn328821, Achn330071, Achn331481, Achn332111, Achn332361, Achn334601,
Achn336611, Achn336871, Achn337561, Achn340831, Achn341541, Achn341711, Achn342231, Achn342721, Achn343341, Achn344071, Achn344361, Achn346171, Achn347481, Achn347611, Achn348131, Achn349051, Achn349211, Achn349331, Achn350161, Achn352121, Achn354601, Achn355741, Achn356571, Achn356751, Achn357161,
Achn357181, Achn358221, Achn359451, Achn359741, Achn359751, Achn362391, Achn364751, Achn365121, Achn365161, Achn365951, Achn366461, Achn366641, Achn367361, Achn368701, Achn368721, Achn369481, Achn371161, Achn372921, Achn373161, Achn373231, Achn374271, Achn375741, Achn378211, Achn379451, Achn379551,
Achn379991, Achn380631, Achn380711, Achn381161, Achn382701, Achn383771, Achn385241, Achn385501, Achn385541, Achn386091, Achn386581, Achn387611, Achn387621, Achn388281, Achn389091, Achn389791, Achn390401, Achn391181

Regulon: Achn207401 targets
